AGORA2 Gracilibacillus massiliensis DSM 29726: Methionine and cysteine metabolism
Organism: Gracilibacillus massiliensis DSM 29726
26 reactions and 28 genes.
Reactions are grouped by the subsystem they have in other AGORA2 strains.

reaction | equation | compartment | EC | gene rule | PMID
AHSERL3: O-Acetyl-L-homoserine acetate-lyase | O-Acetyl-L-homoserine + Reduced thioredoxin + thiosulfate(2-) <=> Acetate + proton + L-homocysteine + Sulfite + Oxidized thioredoxin | cytoplasm | 2.5.1.49 | BN3107_RS12580 or BN3107_RS16775 or BN3107_RS14165 or BN3107_RS06260 | -
CYSS3r: cysteine synthase (Thiosulfate) | O-Acetyl-L-serine + Reduced thioredoxin + thiosulfate(2-) <=> Acetate + L-cysteine + proton + Sulfite + Oxidized thioredoxin | cytoplasm | 2.5.1.47 | BN3107_RS10970 or BN3107_RS00385 | -
CYSDS: Cysteine Desulfhydrase | L-cysteine + Water => Hydrogen sulfide + Ammonium + Pyruvate | cytoplasm | 4.4.1.1 | BN3107_RS14290 | -
AHSERL2: O-acetylhomoserine (thiol)-lyase | O-Acetyl-L-homoserine + Hydrogen sulfide => Acetate + proton + L-homocysteine | cytoplasm | 2.5.1.49 | BN3107_RS12580 or BN3107_RS16775 or BN3107_RS14165 or BN3107_RS06260 | -
CYSTS: Cystathionine Beta-Synthase | L-homocysteine + L-serine => L-cystathionine + Water | cytoplasm | 4.2.1.22 | BN3107_RS14295 | -
CYSTGL: Cystathionine G-Lyase | L-cystathionine + Water => 2-Oxobutanoate + L-cysteine + Ammonium | cytoplasm | 4.4.1.1 | BN3107_RS14290 | -
CYSTA: Cysteine Transaminase | 2-Oxoglutarate + L-cysteine <=> L-glutamate + 3-mercaptopyruvate | cytoplasm | 2.6.1.1, 2.6.1.3 | BN3107_RS17630 or BN3107_RS10670 | -
UNK3: 2-keto-4-methylthiobutyrate transamination | 2-keto-4-methylthiobutyrate + L-glutamate => 2-Oxoglutarate + L-methionine | cytoplasm | 2.6.1.5, 2.6.1.57 | BN3107_RS04670 | -
METAT: Methionine Adenosyltransferase | ATP + Water + L-methionine => S-Adenosyl-L-methionine + hydrogenphosphate + Diphosphate | cytoplasm | 2.5.1.6 | BN3107_RS06915 | -
5MTHCYST: Methyltransferase | 5 Methyltetrahydropteroyltri L glutamate + S-Adenosyl-L-homocysteine + proton <=> S-Adenosyl-L-methionine + Tetrahydropteroyltri L glutamate | cytoplasm | 2.1.1.- | BN3107_RS17080 | -
AMETDNAMT: S-Adenosyl-L-methionine DNA cytosine-5--methyltransferase | S-Adenosyl-L-methionine + DNA cytosine => S-Adenosyl-L-homocysteine + DNA 5-methylcytosine + proton | cytoplasm | - | BN3107_RS14305 | -
AHCYSNS_r: S-adenosylhomocysteine nucleosidase reversible | S-Adenosyl-L-homocysteine + Water <=> Adenine + S-Ribosyl-L-homocysteine | cytoplasm | 3.2.2.9 | BN3107_RS09045 | -
RHCCE: S-ribosylhomocysteine cleavage enzyme | S-Ribosyl-L-homocysteine => 4,5-dihydroxy-2,3-pentanedione + L-homocysteine | cytoplasm | 4.4.1.21 | BN3107_RS14300 | -
MTHPTGHM: 5 methyltetrahydropteroyltriglutamate homocysteine S methyltransferase | 5 Methyltetrahydropteroyltri L glutamate + L-homocysteine => L-methionine + Tetrahydropteroyltri L glutamate | cytoplasm | 2.1.1.14 | BN3107_RS17080 | -
METSOXR1r: L-methionine-S-oxide reductase, reversible | L-Methionine Sulfoxide + Reduced thioredoxin <=> Water + L-methionine + Oxidized thioredoxin | cytoplasm | 1.8.4.13, 1.8.4.14 | BN3107_RS10825 or BN3107_RS11090 or BN3107_RS07840 | -
METB1: O-Acetyl-L-homoserine succinate-lyase (adding cysteine) | O-Acetyl-L-homoserine + L-cysteine => Acetate + L-cystathionine + proton | cytoplasm | 2.5.1.48 | BN3107_RS12455 | -
CYSTL: cystathionine b-lyase | L-cystathionine + Water => L-homocysteine + Ammonium + Pyruvate | cytoplasm | 4.4.1.8 | BN3107_RS06795 or BN3107_RS12460 | -
SHSL1: O-succinylhomoserine lyase (L-cysteine) | L-cysteine + O-Succinyl-L-homoserine => L-cystathionine + proton + Succinate | cytoplasm | 2.5.1.48 | BN3107_RS12580 or BN3107_RS16775 or BN3107_RS14165 or BN3107_RS06260 or BN3107_RS12455 | -
CYSS: cysteine synthase | O-Acetyl-L-serine + Hydrogen sulfide => Acetate + L-cysteine + proton | cytoplasm | 2.5.1.47 | BN3107_RS00385 or BN3107_RS10970 | -
SHSL2: O-succinylhomoserine lyase (H2S), irreversible | Hydrogen sulfide + O-Succinyl-L-homoserine => proton + L-homocysteine + Succinate | cytoplasm | 4.2.99.9 | BN3107_RS06260 or BN3107_RS14165 or BN3107_RS16775 or BN3107_RS12580 or BN3107_RS12455 | -
HSST: homoserine O-succinyltransferase | L-homoserine + Succinyl-CoA => Coenzyme A + O-Succinyl-L-homoserine | cytoplasm | 2.3.1.46 | BN3107_RS01645 | -
SHSL4: O-succinylhomoserine lyase (elimination) | Water + O-Succinyl-L-homoserine => 2-Oxobutanoate + proton + Ammonium + Succinate | cytoplasm | - | BN3107_RS12455 | -
METSOXR2: L-methionine-R-sulfoxide reductase | L-methionine-R-sulfoxide + Reduced thioredoxin => Water + L-methionine + Oxidized thioredoxin | cytoplasm | 1.8.4.14 | BN3107_RS07840 | -
RE3009C | Phosphoadenosine phosphosulfate + Reduced thioredoxin => 2 proton + adenosine 3,5-bismonophosphate(4-) + Sulfite + Oxidized thioredoxin | cytoplasm | - | BN3107_RS17755 or BN3107_RS06585 or BN3107_RS08225 | -
SERATi: Serine acetyltransferase (EC 2.3.1.30) | Acetyl-CoA + L-serine => O-Acetyl-L-serine + Coenzyme A | cytoplasm | 2.3.1.30 | BN3107_RS00815 | -
r0060: L-Serine Ammonia-Lyase Ec:4.3.1.17 | L-serine => Ammonium + Pyruvate | cytoplasm | 4.3.1.17 | BN3107_RS11025 | -

Genes: BN3107_RS17080, BN3107_RS09045, BN3107_RS12580, BN3107_RS16775, BN3107_RS14165, BN3107_RS06260, BN3107_RS14305, BN3107_RS14290, BN3107_RS00385, BN3107_RS10970, BN3107_RS17630, BN3107_RS10670, BN3107_RS06795, BN3107_RS12460, BN3107_RS14295, BN3107_RS01645, BN3107_RS06915, BN3107_RS12455, BN3107_RS10825, BN3107_RS11090, BN3107_RS07840, BN3107_RS17755, BN3107_RS06585, BN3107_RS08225, BN3107_RS14300, BN3107_RS00815, BN3107_RS04670, BN3107_RS11025